Aminoacyl-tRNA biosynthesis in unclassified Prevotella (metagenomic species pangenome msp_0948)
Subsystem of Gut microbiome atlas model msp_0948, a genome-scale metabolic model of unclassified Prevotella (metagenomic species pangenome msp_0948). It holds 16 reactions.
The model file names no subsystems; reactions are grouped by the subsystem or pathway that their identifiers have in BiGG, VMH, KEGG or MetaCyc, so a group may be only a fragment of its pathway.

1. L-Tyrosine:tRNA(Tyr) ligase (AMP-forming), EC 6.1.1.1
   ATP + H+ + L-Tyrosine + tRNA(Tyr) => PPi + AMP + L-Tyrosyl-tRNA(Tyr)  (cytosol)

2. L-Alanine:tRNA(Ala) ligase (AMP-forming), EC 6.1.1.7
   ATP + L-Alanine + H+ + tRNA(Ala) => PPi + AMP + L-Alanyl-tRNA  (cytosol)

3. L-Arginine:tRNA(Arg) ligase (AMP-forming), EC 6.1.1.19
   ATP + L-Arginine + H+ + tRNA(Arg) => PPi + AMP + L-Arginyl-tRNA  (cytosol)

4. L-Asparagine:tRNA(Asn) ligase (AMP-forming), EC 6.1.1.22
   ATP + H+ + L-Asparagine + tRNA(Asn) => PPi + AMP + Asn-tRNA(Asn)  (cytosol)

5. L-Glutamine:tRNA(Gln) ligase (AMP-forming), EC 6.1.1.18
   ATP + L-Glutamine + H+ + tRNA(Gln) => PPi + AMP + Gln-tRNA(Gln)  (cytosol)

6. Glycine:tRNA(Gly) ligase (AMP-forming), EC 6.1.1.14
   ATP + Glycine + H+ + tRNA(Gly) => PPi + AMP + Glycyl-tRNA(Gly)  (cytosol)

7. L-Histidine:tRNA(His) ligase (AMP-forming), EC 6.1.1.21
   ATP + H+ + L-Histidine + tRNA(His) => PPi + AMP + L-Histidyl-tRNA(His)  (cytosol)

8. L-Isoleucine:tRNA(Ile) ligase (AMP-forming), EC 6.1.1.5
   ATP + H+ + L-Isoleucine + tRNA(Ile) => PPi + AMP + L-Isoleucyl-tRNA(Ile)  (cytosol)

9. L-Leucine:tRNA(Leu) ligase (AMP-forming), EC 6.1.1.4
   ATP + H+ + L-Leucine + tRNA(Leu) => PPi + AMP + L-Leucyl-tRNA  (cytosol)

10. L-Methionine:tRNAMet ligase (AMP-forming), EC 6.1.1.10
   ATP + L-Methionine + H+ + tRNA(Met) => PPi + AMP + L-Methionyl-tRNA  (cytosol)

11. L-Phenylalanine:tRNA(Ala) ligase (AMP-forming), EC 6.1.1.20
   ATP + L-Phenylalanine + H+ + tRNA(Phe) => PPi + AMP + L-Phenylalanyl-tRNA(Phe)  (cytosol)

12. L-Proline:tRNA(Pro) ligase (AMP-forming), EC 6.1.1.15
   ATP + H+ + L-Proline + tRNA(Pro) => PPi + AMP + L-Prolyl-tRNA(Pro)  (cytosol)

13. L-Serine:tRNA(Ser) ligase (AMP-forming), EC 6.1.1.11
   ATP + L-Serine + tRNA(Ser) => PPi + AMP + L-Seryl-tRNA(Ser)  (cytosol)

14. L-Threonine:tRNA(Thr) ligase (AMP-forming), EC 6.1.1.3
   ATP + L-Threonine + tRNA(Thr) => PPi + AMP + L-Threonyl-tRNA(Thr)  (cytosol)

15. L-Valine:tRNAVal ligase (AMP-forming), EC 6.1.1.9
   ATP + H+ + L-Valine + tRNA(Val) => PPi + AMP + L-Valyl-tRNA(Val)  (cytosol)

16. L-Aspartate:tRNA(Asp) ligase (AMP-forming), EC 6.1.1.12, 6.1.1.23
   ATP + L-Aspartate + H+ + tRNA(Asp) => PPi + AMP + L-Aspartyl-tRNA(Asp)  (cytosol)